RNA processing > tRNA modification > tRNA ribonuclease activities > T2-type RNase *(RNS)
Solanum tuberosum, MapMan bin assignment (Mercator4 v7, UniTato)

Identifier: 15.5.9.3
Parent bin: RNA processing > tRNA modification > tRNA ribonuclease activities

Genes assigned to this bin (27):
Soltu.DM.05G002930, Soltu.DM.07G001840, Sotub12g019410, Soltu.DM.05G002910, Soltu.DM.05G000020, Soltu.DM.05G005070, PGSC0003DMG400026334, Sotub12g019430, Soltu.DM.04G000870, Sotub11g025620, Sotub03g011650, Sotub01g025750, Soltu.DM.04G000880, Soltu.DM.05G002920, PGSC0003DMG400017423, Sotub08g015840, Soltu.DM.05G002950, Soltu.DM.07G001790, Soltu.DM.03G003050, Soltu.DM.01G016310, Soltu.DM.07G001780, Soltu.DM.09G014740, Soltu.DM.05G005060, Soltu.DM.07G001820, Soltu.DM.07G001800,
Soltu.DM.07G001810, Sotub04g033700
